Organism: Glycine max
Source: MapMan bin assignment (PLAZA 5.0)

Complex (11):
LOC100820593, LOC100306173, LOC121174393, LOC100788855, LOC100809289, LOC100813795, LOC100813307, LOC100811902, LOC100775573, LOC100778365, LOC100816408

Regulatory factor (2):
LOC100777531 LOC100804649

Regulatory factor (4):
- LOC100803157 (sorting nexin 2B)
- LOC100805370 (sorting nexin 2B)
- LOC100784509 (sorting nexin 2B)
- LOC100792216 (sorting nexin 2B)

BLOC-1 regulatory complex (3):
- LOC100305617 (uncharacterized LOC100305617)
- LOC100305965 (biogenesis of lysosome-related organelles complex 1 subunit 1-like)
- LOC100782608 (biogenesis of lysosome-related organelles complex 1 subunit 2)

MapMan bin: Vesicle trafficking > endocytic trafficking > Retromer-mediated protein recycling
Identifier: 22.4.2
Parent bin: Vesicle trafficking > endocytic trafficking
Child terms with annotated genes: Vesicle trafficking > endocytic trafficking > Retromer-mediated protein recycling > Retromer complex (11); Vesicle trafficking > endocytic trafficking > Retromer-mediated protein recycling > regulatory factor (SNX1) (2); Vesicle trafficking > endocytic trafficking > Retromer-mediated protein recycling > regulatory factor (SNX2) (4); Vesicle trafficking > endocytic trafficking > Retromer-mediated protein recycling > BLOC-1 regulatory complex (3)
